Nicotinate and nicotinamide metabolism - Antarcticibacterium arcticum
KEGG pathway anp00760
Organism: Antarcticibacterium arcticum (Prokaryotes > Bacteria > Bacteroidota > Antarcticibacterium)
Genes are placed on KEGG's reference pathway by orthology. The organism may not use every step.
Class: Metabolism > Metabolism of cofactors and vitamins

NAD biosynthesis, aspartate => quinolinate => NAD (module M00115, complete in this genome)
(1) L-Aspartate => Iminoaspartate. L-Aspartate + Oxygen <=> Iminoaspartate + Hydrogen peroxide (R00481, EC 1.4.3.16). Catalysed by L-aspartate oxidase: nadB (FK178_06285).
(2) Iminoaspartate => Quinolinate. Quinolinate + 2 H2O + Orthophosphate <=> Iminoaspartate + Glycerone phosphate (R04292, EC 2.5.1.72). Catalysed by quinolinate synthase: nadA (FK178_06280).
(3) Quinolinate => Nicotinate D-ribonucleotide. Nicotinate D-ribonucleotide + Diphosphate + CO2 <=> Quinolinate + 5-Phospho-alpha-D-ribose 1-diphosphate (R03348, EC 2.4.2.19). Catalysed by nicotinate-nucleotide pyrophosphorylase (carboxylating): nadC (FK178_03055).
(4) Nicotinate D-ribonucleotide <=> Deamino-NAD+. ATP + Nicotinate D-ribonucleotide <=> Diphosphate + Deamino-NAD+ (R03005, EC 2.7.7.18). Catalysed by nicotinate-nucleotide adenylyltransferase: FK178_12805.
(5) Deamino-NAD+ => NAD+. ATP + Deamino-NAD+ + Ammonia <=> AMP + Diphosphate + NAD+ (R00189, EC 6.3.1.5). Catalysed by NAD+ synthase: nadE (FK178_09130).

Further reactions
- Succinate semialdehyde => Succinate. Succinate semialdehyde + NAD+ + H2O <=> Succinate + NADH + H+ (R00713, EC 1.2.1.16). Catalysed by succinate-semialdehyde dehydrogenase / glutarate-semialdehyde dehydrogenase: FK178_04680.
- Succinate semialdehyde => Succinate. Succinate semialdehyde + NADP+ + H2O <=> Succinate + NADPH + H+ (R00714, EC 1.2.1.16, 1.2.1.79). Catalysed by succinate-semialdehyde dehydrogenase / glutarate-semialdehyde dehydrogenase: FK178_04680.
- Nicotinate D-ribonucleotide <=> Nicotinate. Nicotinate D-ribonucleotide + Diphosphate + ADP + Orthophosphate <=> Nicotinate + 5-Phospho-alpha-D-ribose 1-diphosphate + ATP + H2O + H+ (R01724, EC 6.3.4.21). Catalysed by nicotinate phosphoribosyltransferase: FK178_13065.
- Nicotinate D-ribonucleotide => Nicotinate D-ribonucleoside. Nicotinate D-ribonucleotide + H2O <=> Nicotinate D-ribonucleoside + Orthophosphate (R03346, EC 3.1.3.5). Catalysed by 5'-nucleotidase: FK178_00990; 5'/3'-nucleotidase: surE (FK178_06410), surE (FK178_10875).
- Nicotinate D-ribonucleoside <=> Nicotinate. Nicotinate D-ribonucleoside + Orthophosphate <=> Nicotinate + alpha-D-Ribose 1-phosphate + H+ (R02295, EC 2.4.2.1). Catalysed by purine-nucleoside phosphorylase: FK178_11025; purine-nucleoside phosphorylase: deoD (FK178_04475).
- Nicotinamide => Nicotinate. Nicotinamide + H2O <=> Nicotinate + Ammonia (R01268, EC 3.5.1.19). Catalysed by nicotinamidase/pyrazinamidase: pncA (FK178_13070).
- Nicotinamide D-ribonucleotide <=> NAD+. ATP + Nicotinamide D-ribonucleotide <=> Diphosphate + NAD+ (R00137, EC 2.7.7.18). Catalysed by nicotinate-nucleotide adenylyltransferase: FK178_12805.
- NAD+ => NADP+. ATP + NAD+ <=> ADP + NADP+ (R00104, EC 2.7.1.23). Catalysed by NAD+ kinase: FK178_10130.
- NAD+ => Nicotinamide. NAD+ + Histone N6-acetyl-L-lysine + H2O <=> Nicotinamide + Histone-L-lysine + O-Acetyl-ADP-ribose + H+ (R10633, EC 2.3.1.286). Catalysed by NAD-dependent protein deacetylase/lipoamidase: FK178_05655.
- NAD+ => Nicotinamide. NAD+ + Protein N6-acetyl-L-lysine + H2O <=> Nicotinamide + Protein lysine + O-Acetyl-ADP-ribose + H+ (R10634, EC 2.3.1.286). Catalysed by NAD-dependent protein deacetylase/lipoamidase: FK178_05655.
- Nicotinamide D-ribonucleotide => Nicotinamide-beta-riboside. Nicotinamide D-ribonucleotide + H2O <=> Nicotinamide-beta-riboside + Orthophosphate (R02323, EC 3.1.3.5). Catalysed by 5'-nucleotidase: FK178_00990; 5'/3'-nucleotidase: surE.
- Nicotinamide-beta-riboside <=> Nicotinamide. Nicotinamide-beta-riboside + Orthophosphate <=> Nicotinamide + alpha-D-Ribose 1-phosphate (R02294, EC 2.4.2.1). Catalysed by purine-nucleoside phosphorylase: FK178_11025; purine-nucleoside phosphorylase: deoD.

Modules complete in this genome
- NAD biosynthesis, aspartate => quinolinate => NAD (M00115)
